L-phenylalanine biosynthesis in Nocardioides jishulii

Class: Amino-acid biosynthesis. Proteins placed by automatic annotation (unreviewed entries).

Sub-pathway: phenylpyruvate from prephenate
Step 1 of 1: prephenate dehydratase (EC 4.2.1.51). Genes: FC770_03205 (A0A4V5TM36)
  prephenate + H(+) = 3-phenylpyruvate + CO2 + H2O [RHEA:21648]
